Gluconeogenesis in Lentinus brumalis

Class: Carbohydrate biosynthesis. Proteins placed by automatic annotation (unreviewed entries).

Member: triose-phosphate isomerase (EC 5.3.1.1). Genes: OH76DRAFT_1415724 (A0A371DPB4)
  D-glyceraldehyde 3-phosphate = dihydroxyacetone phosphate [RHEA:18585]
Member: phosphoenolpyruvate carboxykinase (ATP) (EC 4.1.1.49). Genes: OH76DRAFT_1405244 (A0A371D670)
  oxaloacetate + ATP = phosphoenolpyruvate + ADP + CO2 [RHEA:18617]
Member: pyruvate carboxylase (EC 6.4.1.1). Genes: OH76DRAFT_1453403 (A0A371DP68)
  hydrogencarbonate + pyruvate + ATP = oxaloacetate + ADP + phosphate + H(+) [RHEA:20844]
